Peptidoglycan biosynthesis in Moraxella bovoculi 237

Class: Cell wall biogenesis. Proteins placed by automatic annotation (unreviewed entries).

Member: UDP-N-acetylmuramate dehydrogenase (EC 1.3.1.98). Genes: murB (MBO_05374, A0A066UH93)
  UDP-N-acetyl-alpha-D-muramate + NADP(+) = UDP-N-acetyl-3-O-(1-carboxyvinyl)-alpha-D-glucosamine + NADPH + H(+) [RHEA:12248]
Member: glutamate racemase (EC 5.1.1.3). Genes: murI (MBO_03202, A0A066UEP5)
  L-glutamate = D-glutamate [RHEA:12813]
Member: UDP-N-acetylmuramoyl-L-alanine--D-glutamate ligase (EC 6.3.2.9). Genes: murD (MBO_06486, A0A066UCP4)
  UDP-N-acetyl-alpha-D-muramoyl-L-alanine + D-glutamate + ATP = UDP-N-acetyl-alpha-D-muramoyl-L-alanyl-D-glutamate + ADP + phosphate + H(+) [RHEA:16429]
Member: UDP-N-acetylglucosamine 1-carboxyvinyltransferase (EC 2.5.1.7). Genes: murA (MBO_08317, A0A066UK20)
  phosphoenolpyruvate + UDP-N-acetyl-alpha-D-glucosamine = UDP-N-acetyl-3-O-(1-carboxyvinyl)-alpha-D-glucosamine + phosphate [RHEA:18681]
Member: UDP-N-acetylmuramate--L-alanine ligase (EC 6.3.2.8). Genes: murC (MBO_09008, A0A066UBF9)
  UDP-N-acetyl-alpha-D-muramate + L-alanine + ATP = UDP-N-acetyl-alpha-D-muramoyl-L-alanine + ADP + phosphate + H(+) [RHEA:23372]
Member: UDP-N-acetylmuramoyl-L-alanyl-D-glutamate--2,6-diaminopimelate ligase (EC 6.3.2.13). Genes: murE (MBO_08267, A0A066UK05)
  UDP-N-acetyl-alpha-D-muramoyl-L-alanyl-D-glutamate + meso-2,6-diaminopimelate + ATP = UDP-N-acetyl-alpha-D-muramoyl-L-alanyl-gamma-D-glutamyl-meso-2,6-diaminopimelate + ADP + phosphate + H(+) [RHEA:23676]
Member: peptidoglycan glycosyltransferase (EC 2.4.99.28). Genes: mtgA (MBO_07468, A0A066UFZ1), MBO_05857 (A0A066UGM9), MBO_06963 (A0A066UKI3)
  [GlcNAc-(1->4)-Mur2Ac(oyl-L-Ala-gamma-D-Glu-L-Lys-D-Ala-D-Ala)](n)-di-trans,octa-cis-undecaprenyl diphosphate + beta-D-GlcNAc-(1->4)-Mur2Ac(oyl-L-Ala-gamma-D-Glu-L-Lys-D-Ala-D-Ala)-di-trans,octa-cis-undecaprenyl diphosphate = [GlcNAc-(1->4)-Mur2Ac(oyl-L-Ala-gamma-D-Glu-L-Lys-D-Ala-D-Ala)](n+1)-di-trans,octa-cis-undecaprenyl diphosphate + di-trans,octa-cis-undecaprenyl diphosphate + H(+) [RHEA:23708]
Member: UDP-N-acetylmuramoyl-tripeptide--D-alanyl-D-alanine ligase (EC 6.3.2.10). Genes: murF (MBO_08272, A0A066UK65)
  D-alanyl-D-alanine + UDP-N-acetyl-alpha-D-muramoyl-L-alanyl-gamma-D-glutamyl-meso-2,6-diaminopimelate + ATP = UDP-N-acetyl-alpha-D-muramoyl-L-alanyl-gamma-D-glutamyl-meso-2,6-diaminopimeloyl-D-alanyl-D-alanine + ADP + phosphate + H(+) [RHEA:28374]
Member: phospho-N-acetylmuramoyl-pentapeptide-transferase (EC 2.7.8.13). Genes: mraY (MBO_08277, A0A066UBR9)
  UDP-N-acetyl-alpha-D-muramoyl-L-alanyl-gamma-D-glutamyl-meso-2,6-diaminopimeloyl-D-alanyl-D-alanine + di-trans,octa-cis-undecaprenyl phosphate = di-trans,octa-cis-undecaprenyl diphospho-N-acetyl-alpha-D-muramoyl-L-alanyl-D-glutamyl-meso-2,6-diaminopimeloyl-D-alanyl-D-alanine + UMP [RHEA:28386]
Member: undecaprenyldiphospho-muramoylpentapeptide beta-N-acetylglucosaminyltransferase (EC 2.4.1.227). Genes: murG (MBO_08988, A0A066UAJ1)
  di-trans,octa-cis-undecaprenyl diphospho-N-acetyl-alpha-D-muramoyl-L-alanyl-D-glutamyl-meso-2,6-diaminopimeloyl-D-alanyl-D-alanine + UDP-N-acetyl-alpha-D-glucosamine = di-trans,octa-cis-undecaprenyl diphospho-[N-acetyl-alpha-D-glucosaminyl-(1->4)]-N-acetyl-alpha-D-muramoyl-L-alanyl-D-glutamyl-meso-2,6-diaminopimeloyl-D-alanyl-D-alanine + UDP + H(+) [RHEA:31227]
Other members. Genes: MBO_05244 (A0A066UCT4), MBO_02340 (A0A066UEY4), murJ (MBO_05837, A0A066ULD9)
